Organism: Punica granatum
Source: MapMan bin assignment (PLAZA 5.0)

Genes assigned to this bin (3):
- PGR044G0612
- PGR083G2362
- PGR142G1042

MapMan bin: RNA processing > organelle machinery > plastidial mRNA stabilisation > ribonucleoprotein (CP31)
Identifier: 16.11.2.2
Parent bin: RNA processing > organelle machinery > plastidial mRNA stabilisation
